Terpenoid backbone biosynthesis - Pseudomonas fulva
KEGG pathway pfv00900
Organism: Pseudomonas fulva (Prokaryotes > Bacteria > other Gammaproteobacteria > Pseudomonas)
Derived from the reference map by orthology, which does not show that the pathway is active here.
Class: Metabolism > Metabolism of terpenoids and polyketides

Terpenoids, also known as isoprenoids, are a large class of natural products consisting of isoprene (C5) units. There are two biosynthetic pathways, the mevalonate pathway and the non-mevalonate pathway or the MEP/DOXP pathway, for the terpenoid building blocks: isopentenyl diphosphate (IPP) and dimethylallyl diphosphate (DMAPP). The action of prenyltransferases then generates higher-order building blocks: geranyl diphosphate (GPP), farsenyl diphosphate (FPP), and geranylgeranyl diphosphate (GGPP), which are the precursors of monoterpenoids (C10), sesquiterpenoids (C15), and diterpenoids (C20), respectively. Condensation of these building blocks gives rise to the precursors of sterols (C30) and carotenoids (C40). The MEP/DOXP pathway is absent in higher animals and fungi, but in green plants the MEP/DOXP and mevalonate pathways co-exist in separate cellular compartments. The MEP/DOXP pathway, operating in the plastids, is responsible for the formation of essential oil monoterpenes and linalyl acetate, some sesquiterpenes, diterpenes, and carotenoids and phytol. The mevalonate pathway, operating in the cytosol, gives rise to triterpenes, sterols, and most sesquiterpenes.

[C5 isoprenoid biosynthesis, non-mevalonate pathway (module M00096, complete in this genome)]
(1) D-Glyceraldehyde 3-phosphate + Pyruvate <=> 1-Deoxy-D-xylulose 5-phosphate. Pyruvate + D-Glyceraldehyde 3-phosphate <=> 1-Deoxy-D-xylulose 5-phosphate + CO2 (R05636, EC 2.2.1.7). Catalysed by 1-deoxy-D-xylulose-5-phosphate synthase: Psefu_3773.
(2) 1-Deoxy-D-xylulose 5-phosphate => 2-C-Methyl-D-erythritol 4-phosphate. 2-C-Methyl-D-erythritol 4-phosphate + NADP+ <=> 1-Deoxy-D-xylulose 5-phosphate + NADPH + H+ (R05688, EC 1.1.1.267). Catalysed by 1-deoxy-D-xylulose-5-phosphate reductoisomerase: Psefu_3426.
(3) 2-C-Methyl-D-erythritol 4-phosphate => 4-(Cytidine 5'-diphospho)-2-C-methyl-D-erythritol. 2-C-Methyl-D-erythritol 4-phosphate + CTP <=> 4-(Cytidine 5'-diphospho)-2-C-methyl-D-erythritol + Diphosphate (R05633, EC 2.7.7.60). Catalysed by 2-C-methyl-D-erythritol 4-phosphate cytidylyltransferase: Psefu_3410.
(4) 4-(Cytidine 5'-diphospho)-2-C-methyl-D-erythritol => 2-Phospho-4-(cytidine 5'-diphospho)-2-C-methyl-D-erythritol. 4-(Cytidine 5'-diphospho)-2-C-methyl-D-erythritol + ATP <=> 2-Phospho-4-(cytidine 5'-diphospho)-2-C-methyl-D-erythritol + ADP (R05634, EC 2.7.1.148). Catalysed by 4-diphosphocytidyl-2-C-methyl-D-erythritol kinase: Psefu_0922.
(5) 2-Phospho-4-(cytidine 5'-diphospho)-2-C-methyl-D-erythritol => 2-C-Methyl-D-erythritol 2,4-cyclodiphosphate. 2-Phospho-4-(cytidine 5'-diphospho)-2-C-methyl-D-erythritol <=> 2-C-Methyl-D-erythritol 2,4-cyclodiphosphate + CMP (R05637, EC 4.6.1.12). Catalysed by 2-C-methyl-D-erythritol 2,4-cyclodiphosphate synthase: Psefu_3404.
(6) 2-C-Methyl-D-erythritol 2,4-cyclodiphosphate => 1-Hydroxy-2-methyl-2-butenyl 4-diphosphate. 2-C-Methyl-D-erythritol 2,4-cyclodiphosphate + 2 Reduced ferredoxin <=> 1-Hydroxy-2-methyl-2-butenyl 4-diphosphate + H2O + 2 Oxidized ferredoxin (R08689, EC 1.17.7.1). Catalysed by (E)-4-hydroxy-3-methylbut-2-enyl-diphosphate synthase: Psefu_3292. Alternatively: 1-Hydroxy-2-methyl-2-butenyl 4-diphosphate + H2O + Oxidized flavodoxin <=> 2-C-Methyl-D-erythritol 2,4-cyclodiphosphate + Reduced flavodoxin (R10859, EC 1.17.7.3). Catalysed by (E)-4-hydroxy-3-methylbut-2-enyl-diphosphate synthase: Psefu_3292.
(7) 1-Hydroxy-2-methyl-2-butenyl 4-diphosphate => Isopentenyl diphosphate. 1-Hydroxy-2-methyl-2-butenyl 4-diphosphate + 2 Reduced ferredoxin + 2 H+ <=> Isopentenyl diphosphate + 2 Oxidized ferredoxin + H2O (R05884, EC 1.17.7.4). Catalysed by 4-hydroxy-3-methylbut-2-en-1-yl diphosphate reductase: Psefu_0744.
(8) Isopentenyl diphosphate <=> Dimethylallyl diphosphate (R01123, EC 5.3.3.2). Catalysed by isopentenyl-diphosphate Delta-isomerase: Psefu_2393.

[C10-C20 isoprenoid biosynthesis, bacteria (module M00364, complete in this genome)]
(1) Dimethylallyl diphosphate + Isopentenyl diphosphate => Geranyl diphosphate. Dimethylallyl diphosphate + Isopentenyl diphosphate <=> Diphosphate + Geranyl diphosphate (R01658, EC 2.5.1.1). Catalysed by geranylgeranyl diphosphate synthase, type II: Psefu_2392, Psefu_3772.
(2) Geranyl diphosphate + Isopentenyl diphosphate => trans,trans-Farnesyl diphosphate. Geranyl diphosphate + Isopentenyl diphosphate <=> Diphosphate + trans,trans-Farnesyl diphosphate (R02003, EC 2.5.1.10). Catalysed by geranylgeranyl diphosphate synthase, type II: Psefu_2392, Psefu_3772.
(3) trans,trans-Farnesyl diphosphate + Isopentenyl diphosphate => Geranylgeranyl diphosphate. trans,trans-Farnesyl diphosphate + Isopentenyl diphosphate <=> Diphosphate + Geranylgeranyl diphosphate (R02061, EC 2.5.1.29). Catalysed by geranylgeranyl diphosphate synthase, type II: Psefu_2392, Psefu_3772.

[Further reactions]
  Acetyl-CoA <=> Acetoacetyl-CoA. 2 Acetyl-CoA <=> CoA + Acetoacetyl-CoA (R00238, EC 2.3.1.9). Catalysed by acetyl-CoA C-acetyltransferase: Psefu_0532, Psefu_3385, Psefu_1720, Psefu_4042.
  trans-Anhydromevalonate 5-phosphate => Isopentenyl phosphate. trans-Anhydromevalonate 5-phosphate <=> Isopentenyl phosphate + CO2 (R12895, EC 4.1.1.126). Catalysed by flavin prenyltransferase: Psefu_0750.
  1-Hydroxy-2-methyl-2-butenyl 4-diphosphate => Dimethylallyl diphosphate. Dimethylallyl diphosphate + 2 Oxidized ferredoxin + H2O <=> 1-Hydroxy-2-methyl-2-butenyl 4-diphosphate + 2 Reduced ferredoxin + 2 H+ (R08210, EC 1.17.7.4). Catalysed by 4-hydroxy-3-methylbut-2-en-1-yl diphosphate reductase: Psefu_0744.
  trans,trans-Farnesyl diphosphate => di-trans,poly-cis-Undecaprenyl diphosphate. trans,trans-Farnesyl diphosphate + 8 Isopentenyl diphosphate <=> di-trans,poly-cis-Undecaprenyl diphosphate + 8 Diphosphate (R06447, EC 2.5.1.31). Catalysed by undecaprenyl diphosphate synthase: Psefu_3428.
  trans,trans-Farnesyl diphosphate => all-trans-Octaprenyl diphosphate. trans,trans-Farnesyl diphosphate + 5 Isopentenyl diphosphate <=> all-trans-Octaprenyl diphosphate + 5 Diphosphate (R09248, EC 2.5.1.90). Catalysed by octaprenyl-diphosphate synthase: Psefu_0729.

[Compounds on the reference map, across all species]
Pyruvate; Acetyl-CoA; D-Glyceraldehyde 3-phosphate; Isopentenyl diphosphate; Dimethylallyl diphosphate; Acetoacetyl-CoA; Geranyl diphosphate; Geranylgeranyl diphosphate; (S)-3-Hydroxy-3-methylglutaryl-CoA; (R)-Mevalonate; trans,trans-Farnesyl diphosphate; (R)-5-Phosphomevalonate; (2E,6E)-Farnesol; (R)-5-Diphosphomevalonate; all-trans-Hexaprenyl diphosphate; cis-1,4-Polyisoprene; 2-trans,6-trans-Farnesal; all-trans-Nonaprenyl diphosphate; all-trans-Octaprenyl diphosphate; all-trans-Heptaprenyl diphosphate; Protein C-terminal S-farnesyl-L-cysteine; di-trans,poly-cis-Undecaprenyl diphosphate; Protein C-terminal S-farnesyl-L-cysteine methyl ester; Phytyl diphosphate; ditrans,polycis-Polyprenyl diphosphate; Polyprenol; 2-C-Methyl-D-erythritol 4-phosphate; 4-(Cytidine 5'-diphospho)-2-C-methyl-D-erythritol; 2-Phospho-4-(cytidine 5'-diphospho)-2-C-methyl-D-erythritol; 1-Deoxy-D-xylulose 5-phosphate; 2-C-Methyl-D-erythritol 2,4-cyclodiphosphate; 1-Hydroxy-2-methyl-2-butenyl 4-diphosphate; Isoprene; 2-cis,6-trans-Farnesyl diphosphate; all-trans-Decaprenyl diphosphate; trans,octacis-Decaprenyl diphosphate; Farnesylcysteine; 2-cis,6-cis-Farnesyl diphosphate; tritrans,heptacis-Undecaprenyl diphosphate; trans,polycis-Polyprenyl diphosphate; S-Farnesyl protein; trans,trans-Farnesyl phosphate; Isopentenyl phosphate; (R)-Mevalonate 3-phosphate; (R)-Mevalonate 3,5-bisphosphate; trans-Anhydromevalonate 5-phosphate

[Modules complete in this genome]
  C10-C20 isoprenoid biosynthesis, bacteria (M00364)
  C5 isoprenoid biosynthesis, non-mevalonate pathway (M00096)

[Related pathways]
  Glycolysis / Gluconeogenesis; Ubiquinone and other terpenoid-quinone biosynthesis; Cysteine and methionine metabolism; Carotenoid biosynthesis
